Transport, extracellular in Sinomicrobium oceani CGMCC 1 12145
Subsystem of EMBL GEMs Sinomicrobium oceani CGMCC 1 12145, a genome-scale metabolic model of Sinomicrobium oceani CGMCC 1 12145. It holds 36 reactions and 25 genes.
The model file names no subsystems; reactions are grouped by the subsystem or pathway that their identifiers have in BiGG, VMH, KEGG or MetaCyc, so a group may be only a fragment of its pathway.

- Acetaldehyde [extracellular space] <=> Acetaldehyde [cytosol]. Acetaldehyde reversible transport, spontaneous (no gene).
- 2-Oxoglutarate [extracellular space] + H+ [extracellular space] <=> 2-Oxoglutarate [cytosol] + H+ [cytosol]. 2 oxoglutarate reversible transport via symport, encoded by WP_072318718.1.
- L-Alanine [extracellular space] + H+ [extracellular space] <=> L-Alanine [cytosol] + H+ [cytosol]. L alanine reversible transport via proton symport, encoded by WP_072316481.1.
- L-Alanine [extracellular space] + Sodium [extracellular space] => L-Alanine [cytosol] + Sodium [cytosol]. Alanine-Sodium symporter, encoded by WP_072319017.1.
- D Arabinose [extracellular space] <=> D Arabinose [cytosol]. D arabinose reversible transport, no gene assigned.
- Benzoate [extracellular space] <=> Benzoate [cytosol]. Benzoate transport (diffusion), spontaneous (no gene).
- Choline [extracellular space] + H+ [extracellular space] <=> Choline [cytosol] + H+ [cytosol]. Choline transport via proton symport, encoded by WP_072318316.1.
- CO2 [extracellular space] <=> CO2 [cytosol]. CO2 transporter via diffusion, spontaneous (no gene).
- Deoxyadenosine [extracellular space] + H+ [extracellular space] => Deoxyadenosine [cytosol] + H+ [cytosol]. Deoxyadenosine transport in via proton symport, encoded by WP_072316709.1.
- Deoxycytidine [extracellular space] + H+ [extracellular space] => Deoxycytidine [cytosol] + H+ [cytosol]. Deoxycytidine transport in via proton symport, encoded by WP_072316709.1.
- Deoxyuridine [extracellular space] + H+ [extracellular space] => Deoxyuridine [cytosol] + H+ [cytosol]. Deoxyuridine transport in via proton symport, encoded by WP_072316709.1.
- Ethanolamine [extracellular space] <=> Ethanolamine [cytosol]. Ethanolamine transport via diffusion  extracellular, no gene assigned.
- L-Fucose [extracellular space] + H+ [extracellular space] <=> L-Fucose [cytosol] + H+ [cytosol]. L-fucose transport via proton symport, encoded by WP_072317655.1.
- Fumarate [extracellular space] + 3 H+ [extracellular space] => Fumarate [cytosol] + 3 H+ [cytosol]. Fumarate transport via proton symport (3 H), encoded by WP_072317722.1.
- D-Glucose [extracellular space] + H+ [extracellular space] => D-Glucose [cytosol] + H+ [cytosol]. D-glucose transport in via proton symport, encoded by WP_072316594.1.
- D-Glyceraldehyde [extracellular space] <=> D-Glyceraldehyde [cytosol]. Glyceraldehyde facilitated diffusion, encoded by WP_072315493.1.
- Glycerol [cytosol] <=> Glycerol [extracellular space]. Glycerol transport via channel, encoded by WP_072315493.1.
- Reduced glutathione [extracellular space] => Reduced glutathione [cytosol]. Glutathione transport, no gene assigned.
- H2O [extracellular space] <=> H2O [cytosol]. H2O transport via diffusion, encoded by WP_072317120.1 (can also be spontaneous).
- Hydrogen sulfide [extracellular space] <=> Hydrogen sulfide [cytosol]. H2St, spontaneous (no gene).
- H+ [extracellular space] + Potassium [extracellular space] => H+ [cytosol] + Potassium [cytosol]. Potassium reversible transport  via proton symport, encoded by WP_072316214.1 or WP_072317499.1 or (WP_072316214.1 and WP_072318864.1).
- H+ [extracellular space] + Lactose [extracellular space] <=> H+ [cytosol] + Lactose [cytosol]. Lactose transport via proton symport, no gene assigned.
- Sodium [cytosol] + H+ [extracellular space] => H+ [cytosol] + Sodium [extracellular space]. Sodium proton antiporter  HNA is 11, encoded by WP_072317566.1 or WP_072317838.1 or WP_072317916.1 or WP_072318908.1.
- 2 Sodium [cytosol] + 3 H+ [extracellular space] => 3 H+ [cytosol] + 2 Sodium [extracellular space]. Sodium proton antiporter (H:NA is 1.5), encoded by WP_072317916.1.
- Ammonium [extracellular space] <=> Ammonium [cytosol]. Ammonia reversible transport, spontaneous (no gene).
- NMN [extracellular space] => NMN [cytosol]. NMN permease, encoded by WP_072316341.1.
- O2 [extracellular space] <=> O2 [cytosol]. O2 transport  diffusion, spontaneous (no gene).
- H+ [extracellular space] + Phosphate [extracellular space] <=> H+ [cytosol] + Phosphate [cytosol]. Phosphate reversible transport via symport, encoded by WP_072317727.1.
- Sodium [extracellular space] + (R)-Pantothenate [extracellular space] <=> Sodium [cytosol] + (R)-Pantothenate [cytosol]. Pantothenate sodium symporter, encoded by WP_072317866.1.
- H+ [extracellular space] + L-Proline [extracellular space] <=> H+ [cytosol] + L-Proline [cytosol]. L proline reversible transport via proton symport, encoded by WP_072316527.1 or WP_072316577.1 or WP_072317161.1.
- Sodium [extracellular space] + L-Proline [extracellular space] => Sodium [cytosol] + L-Proline [cytosol]. Na+/Proline-L symporter, encoded by WP_072317161.1 or WP_072317866.1.
- 2 Sodium [extracellular space] + Sulfate [extracellular space] => 2 Sodium [cytosol] + Sulfate [cytosol]. SO4t4 2, encoded by WP_072316235.1.
- Spermidine [cytosol] + H+ [extracellular space] => H+ [cytosol] + Spermidine [extracellular space]. Spermidine transport out via proton antiport, encoded by WP_072316405.1.
- H+ [extracellular space] + Succinate [extracellular space] <=> H+ [cytosol] + Succinate [cytosol]. Succinate transport via proton symport, encoded by WP_072318718.1.
- Urea [extracellular space] <=> Urea [cytosol]. Urea transport via facilitate diffusion, encoded by WP_072315493.1.
- H+ [extracellular space] + Uridine [extracellular space] => H+ [cytosol] + Uridine [cytosol]. Uridine transport in via proton symport, encoded by WP_072316709.1.